glucosylglycerol biosynthesis

Organism: Synechococcus sp. PCC 11901
Source: CyanoCyc_PCC11901 (gene list; steps from MetaCyc) (computationally predicted pathway/genome database)
The source copy stores no step order; order and directions below are inferred from shared metabolites.

Identifier: PWY-7902
Pathway class: Glycolipid Biosynthesis
Expected taxonomic range: Cyanobacteriota

Steps:
1. D-glucopyranose 6-phosphate <=> α-D-glucopyranose 1-phosphate (EC 5.4.2.2; PHOSPHOGLUCMUT-RXN)
2. H+ + α-D-glucopyranose 1-phosphate + ATP => ADP-α-D-glucose + diphosphate (EC 2.7.7.27; GLUC1PADENYLTRANS-RXN)
3. glycerone phosphate + NAD(P)H + H+ => sn-glycerol 3-phosphate + NAD(P)+ (EC 1.1.1.94; GLYC3PDEHYDROGBIOSYN-RXN)
4. ADP-α-D-glucose + sn-glycerol 3-phosphate => 2-O-(α-D-glucopyranosyl)-sn-glycerol 3-phosphate + ADP + H+ (EC 2.4.1.213; 2.4.1.213-RXN)
   follows step 2
5. 2-O-(α-D-glucopyranosyl)-sn-glycerol 3-phosphate + H2O => 2-O-(α-D-glucopyranosyl)glycerol + phosphate (EC 3.1.3.69; 3.1.3.69-RXN)

Genes (5): FEK30_RS03855, FEK30_RS03905, FEK30_RS04520, FEK30_RS03915, FEK30_RS03910
